Organism: Triticum dicoccoides
Source: MapMan bin assignment (PLAZA 5.0)

Genes assigned to this bin (2):
- TRIDC2BG035450
- TRIDC2AG034710

MapMan bin: Cellular respiration > oxidative phosphorylation > ATP synthase complex > peripheral MF1 subcomplex > subunit delta_
Identifier: 2.4.6.2.5
Parent bin: Cellular respiration > oxidative phosphorylation > ATP synthase complex > peripheral MF1 subcomplex
